Target: Nphp4
Organism: Mus musculus (translated from human by orthology)
Evidence: text mining, prediction, high-throughput screens or automatic expansion of pathway diagrams; not curated as such by hand
Identifier: P59240
Protein name: Nephrocystin-4

Text-mined or predicted regulation:
Cebpa (CCAAT/enhancer-binding protein alpha) regulates transcription of Nphp4 [PAZAR, DoRothEA confidence D; PMID 20219941]
Ctcf (Transcriptional repressor CTCF) regulates transcription of Nphp4 [PAZAR, DoRothEA confidence D; PMID 21795385]
Ets1 (Protein C-ets-1) regulates transcription of Nphp4 [PAZAR, DoRothEA confidence D; PMID 20019798]
Hnf4a (Hepatocyte nuclear factor 4-alpha) regulates transcription of Nphp4 [PAZAR, DoRothEA confidence D; PMID 21646355]
Mitf (Microphthalmia-associated transcription factor) regulates transcription of Nphp4 [PAZAR, DoRothEA confidence D; PMID 21258399]
Transcription factors without a cited paper, each regulates transcription of Nphp4: Egr1, Foxa1, Gata3, Runx1, Stat1 [PAZAR, DoRothEA confidence D]; Fos [ENCODE-proximal, PAZAR, DoRothEA confidence D]; Irf3, Prdm14, Zfp110, Zfp369, Znf263 [ReMap, DoRothEA confidence D]; Nfya, Nfyb, Sp1 [ENCODE-proximal]